Organism: Salix purpurea
Source: PlantRegMap
Method: promoter motif matches that lie in conserved elements or pass the FunTFBS conservation filter

Targets with a functional binding site (FunTFBS) (611):
SapurV1A.0476s0090, SapurV1A.0394s0090, SapurV1A.0882s0020, SapurV1A.1617s0010, SapurV1A.0124s0280, SapurV1A.0051s0330, SapurV1A.0450s0190, SapurV1A.0468s0270, SapurV1A.0531s0180, SapurV1A.1162s0120, SapurV1A.0388s0210, SapurV1A.2062s0010, SapurV1A.0557s0280, SapurV1A.1433s0050, SapurV1A.0276s0240, SapurV1A.0216s0400, SapurV1A.0574s0170, SapurV1A.3941s0010, SapurV1A.0460s0030, SapurV1A.0380s0130, SapurV1A.1021s0050, SapurV1A.0956s0060, SapurV1A.1588s0020, SapurV1A.1002s0080, SapurV1A.0943s0080,
SapurV1A.0320s0030, SapurV1A.0894s0160, SapurV1A.1095s0080, SapurV1A.0578s0090, SapurV1A.0280s0010, SapurV1A.0647s0150, SapurV1A.0126s0360, SapurV1A.0163s0210, SapurV1A.0588s0200, SapurV1A.0159s0100, SapurV1A.0070s0740, SapurV1A.0013s1130, SapurV1A.0626s0250, SapurV1A.0130s0250, SapurV1A.0720s0160, SapurV1A.0297s0110, SapurV1A.0349s0110, SapurV1A.0200s0050, SapurV1A.0081s0290, SapurV1A.0004s0680, SapurV1A.1438s0110, SapurV1A.0690s0100, SapurV1A.0003s0650, SapurV1A.0626s0100, SapurV1A.0056s0560,
SapurV1A.0342s0100, SapurV1A.2595s0030, SapurV1A.0179s0200, SapurV1A.0001s0830, SapurV1A.0345s0250, SapurV1A.0003s0830, SapurV1A.1196s0070, SapurV1A.1022s0090, SapurV1A.3048s0020, SapurV1A.0222s0090, SapurV1A.0677s0170, SapurV1A.0138s0110, SapurV1A.1944s0070, SapurV1A.0137s0180, SapurV1A.0957s0070, SapurV1A.0183s0160, SapurV1A.2934s0010, SapurV1A.0140s0450, SapurV1A.0229s0200, SapurV1A.0168s0190, SapurV1A.0088s0460, SapurV1A.0383s0060, SapurV1A.0008s1070, SapurV1A.0925s0080, SapurV1A.0782s0100,
SapurV1A.0865s0140, SapurV1A.1790s0010, SapurV1A.1348s0020, SapurV1A.0597s0070, SapurV1A.0023s0300, SapurV1A.0635s0150, SapurV1A.1212s0110, SapurV1A.0178s0150, SapurV1A.0827s0020, SapurV1A.0004s0150, SapurV1A.0960s0100, SapurV1A.0164s0110, SapurV1A.0024s0680, SapurV1A.0822s0040, SapurV1A.0307s0180, SapurV1A.2729s0010, SapurV1A.0180s0370, SapurV1A.0237s0300, SapurV1A.0073s0220, SapurV1A.0142s0280, SapurV1A.0001s0310, SapurV1A.0663s0040, SapurV1A.3400s0020, SapurV1A.0477s0260, SapurV1A.0011s0680,
SapurV1A.0092s0490, SapurV1A.1122s0110, SapurV1A.0762s0090, SapurV1A.1450s0070, SapurV1A.0207s0030, SapurV1A.0250s0130, SapurV1A.0211s0010, SapurV1A.0242s0040, SapurV1A.1310s0080, SapurV1A.0233s0050, SapurV1A.1856s0050, SapurV1A.3081s0020, SapurV1A.0012s0530, SapurV1A.0837s0040, SapurV1A.0564s0020, SapurV1A.0024s0790, SapurV1A.0553s0120, SapurV1A.1475s0100, SapurV1A.0064s0210, SapurV1A.1212s0010, SapurV1A.0504s0010, SapurV1A.0270s0090, SapurV1A.0603s0120, SapurV1A.0132s0240, SapurV1A.0561s0040,
SapurV1A.0006s0620, SapurV1A.1790s0050, SapurV1A.0112s0110, SapurV1A.2136s0020, SapurV1A.1101s0040, SapurV1A.0418s0060, SapurV1A.0055s0300, SapurV1A.0454s0090, SapurV1A.1008s0010, SapurV1A.0008s0430, SapurV1A.0084s0490, SapurV1A.0524s0120, SapurV1A.2060s0010, SapurV1A.0972s0010, SapurV1A.0032s0190, SapurV1A.0235s0110, SapurV1A.0089s0570, SapurV1A.0105s0290, SapurV1A.0083s0520, SapurV1A.0035s0030, SapurV1A.0765s0050, SapurV1A.3506s0010, SapurV1A.0058s0190, SapurV1A.2644s0010, SapurV1A.0255s0150,
SapurV1A.1925s0020, SapurV1A.2071s0010, SapurV1A.0130s0480, SapurV1A.2785s0010, SapurV1A.0698s0080, SapurV1A.0970s0120, SapurV1A.0031s0020, SapurV1A.0263s0080, SapurV1A.3440s0020, SapurV1A.0623s0060, SapurV1A.0013s0770, SapurV1A.0298s0220, SapurV1A.0204s0070, SapurV1A.0059s0460, SapurV1A.0535s0060, SapurV1A.0094s0060, SapurV1A.0023s0910, SapurV1A.1554s0040, SapurV1A.0023s0030, SapurV1A.0093s0470, SapurV1A.0122s0260, SapurV1A.0090s0100, SapurV1A.0128s0380, SapurV1A.0958s0110, SapurV1A.1439s0020,
SapurV1A.0242s0030, SapurV1A.0084s0500, SapurV1A.0053s0490, SapurV1A.0650s0090, SapurV1A.0401s0060, SapurV1A.0756s0070, SapurV1A.2063s0030, SapurV1A.0122s0320, SapurV1A.0057s0580, SapurV1A.0037s0230, SapurV1A.2742s0030, SapurV1A.1336s0070, SapurV1A.0700s0020, SapurV1A.0368s0110, SapurV1A.0306s0090, SapurV1A.0067s0070, SapurV1A.0448s0100, SapurV1A.0189s0300, SapurV1A.0835s0040, SapurV1A.0528s0030, SapurV1A.1820s0050, SapurV1A.1119s0070, SapurV1A.0984s0140, SapurV1A.0620s0120, SapurV1A.0186s0530,
SapurV1A.3077s0010, SapurV1A.0494s0040, SapurV1A.0058s0420, SapurV1A.0052s0640, SapurV1A.0264s0320, SapurV1A.0368s0240, SapurV1A.1747s0020, SapurV1A.0395s0190, SapurV1A.1103s0010, SapurV1A.1404s0040, SapurV1A.0855s0030, SapurV1A.0766s0190, SapurV1A.0684s0150, SapurV1A.0320s0070, SapurV1A.0723s0110, SapurV1A.0368s0330, SapurV1A.0374s0350, SapurV1A.1445s0050, SapurV1A.0476s0080, SapurV1A.0039s0190, SapurV1A.0497s0100, SapurV1A.1773s0040, SapurV1A.0058s0280, SapurV1A.0008s0740, SapurV1A.1463s0030,
SapurV1A.0096s0480, SapurV1A.0272s0130, SapurV1A.1216s0040, SapurV1A.1880s0040, SapurV1A.0976s0090, SapurV1A.0044s0690, SapurV1A.0110s0050, SapurV1A.0961s0140, SapurV1A.0474s0260, SapurV1A.0234s0030, SapurV1A.0042s0610, SapurV1A.0400s0170, SapurV1A.0023s0820, SapurV1A.0534s0090, SapurV1A.0040s0240, SapurV1A.0705s0070, SapurV1A.0220s0490, SapurV1A.0041s0840, SapurV1A.0802s0120, SapurV1A.0367s0260, SapurV1A.1655s0020, SapurV1A.0365s0070, SapurV1A.0057s0300, SapurV1A.3394s0020, SapurV1A.0005s0360,
SapurV1A.0753s0010, SapurV1A.0213s0350, SapurV1A.0052s0770, SapurV1A.0110s0150, SapurV1A.0657s0020, SapurV1A.0379s0310, SapurV1A.0372s0100, SapurV1A.1407s0010, SapurV1A.0131s0060, SapurV1A.2925s0010, SapurV1A.0447s0180, SapurV1A.0213s0020, SapurV1A.2273s0040, SapurV1A.0254s0080, SapurV1A.0069s0260, SapurV1A.0666s0070, SapurV1A.0237s0180, SapurV1A.0024s0730, SapurV1A.0011s0050, SapurV1A.0331s0020, SapurV1A.0533s0350, SapurV1A.0024s0620, SapurV1A.0464s0270, SapurV1A.0930s0070, SapurV1A.0490s0080,
SapurV1A.1179s0050, SapurV1A.0422s0150, SapurV1A.0168s0370, SapurV1A.0302s0260, SapurV1A.1018s0080, SapurV1A.0913s0040, SapurV1A.2400s0020, SapurV1A.0195s0010, SapurV1A.0018s0280, SapurV1A.1694s0020, SapurV1A.0869s0090, SapurV1A.0077s0100, SapurV1A.0003s0500, SapurV1A.0229s0230, SapurV1A.0341s0040, SapurV1A.1546s0050, SapurV1A.0100s0240, SapurV1A.1238s0060, SapurV1A.0723s0010, SapurV1A.1173s0050, SapurV1A.0009s1290, SapurV1A.0341s0120, SapurV1A.0690s0210, SapurV1A.1030s0170, SapurV1A.2241s0030,
SapurV1A.0198s0270, SapurV1A.0312s0290, SapurV1A.0063s0130, SapurV1A.0549s0130, SapurV1A.0213s0250, SapurV1A.0045s0720, SapurV1A.0008s0400, SapurV1A.0089s0080, SapurV1A.0418s0280, SapurV1A.0101s0040, SapurV1A.0446s0200, SapurV1A.0500s0050, SapurV1A.1299s0020, SapurV1A.0268s0300, SapurV1A.0533s0340, SapurV1A.0024s0630, SapurV1A.0017s0870, SapurV1A.0155s0040, SapurV1A.0100s0390, SapurV1A.0745s0010, SapurV1A.0371s0370, SapurV1A.0798s0220, SapurV1A.0002s0440, SapurV1A.1594s0010, SapurV1A.2183s0050,
SapurV1A.0502s0190, SapurV1A.0017s0710, SapurV1A.0113s0210, SapurV1A.0123s0220, SapurV1A.0122s0440, SapurV1A.0418s0310, SapurV1A.0493s0210, SapurV1A.0452s0180, SapurV1A.0112s0130, SapurV1A.0114s0220, SapurV1A.1460s0090, SapurV1A.0157s0210, SapurV1A.0246s0170, SapurV1A.0027s0190, SapurV1A.1399s0020, SapurV1A.0374s0060, SapurV1A.1116s0060, SapurV1A.0280s0160, SapurV1A.0043s0130, SapurV1A.0277s0040, SapurV1A.0012s0830, SapurV1A.0407s0190, SapurV1A.2773s0020, SapurV1A.1155s0010, SapurV1A.1459s0050,
SapurV1A.0161s0080, SapurV1A.0014s0810, SapurV1A.1368s0040, SapurV1A.2259s0030, SapurV1A.3111s0020, SapurV1A.0243s0200, SapurV1A.0379s0010, SapurV1A.2273s0050, SapurV1A.1980s0010, SapurV1A.0047s0410, SapurV1A.0808s0220, SapurV1A.0213s0370, SapurV1A.0403s0020, SapurV1A.0037s0360, SapurV1A.1030s0030, SapurV1A.1534s0020, SapurV1A.0392s0060, SapurV1A.0518s0060, SapurV1A.0411s0170, SapurV1A.0310s0030, SapurV1A.1464s0060, SapurV1A.0346s0020, SapurV1A.0082s0360, SapurV1A.0534s0300, SapurV1A.1130s0100,
SapurV1A.0608s0170, SapurV1A.0173s0060, SapurV1A.0328s0090, SapurV1A.0179s0140, SapurV1A.2947s0040, SapurV1A.0020s0370, SapurV1A.0036s1010, SapurV1A.0231s0230, SapurV1A.0064s0060, SapurV1A.0070s0930, SapurV1A.0098s0190, SapurV1A.0887s0030, SapurV1A.0539s0130, SapurV1A.0420s0020, SapurV1A.0345s0070, SapurV1A.0572s0030, SapurV1A.0915s0090, SapurV1A.0773s0160, SapurV1A.0310s0040, SapurV1A.0436s0170, SapurV1A.0266s0520, SapurV1A.0366s0010, SapurV1A.3592s0010, SapurV1A.0400s0270, SapurV1A.0481s0010,
SapurV1A.0518s0110, SapurV1A.0789s0010, SapurV1A.0639s0020, SapurV1A.0741s0070, SapurV1A.0604s0080, SapurV1A.0410s0100, SapurV1A.3138s0020, SapurV1A.0439s0060, SapurV1A.0033s0630, SapurV1A.0814s0050, SapurV1A.1430s0010, SapurV1A.0326s0330, SapurV1A.0007s0900, SapurV1A.0673s0140, SapurV1A.0880s0060, SapurV1A.0507s0020, SapurV1A.0181s0160, SapurV1A.1417s0010, SapurV1A.0007s0180, SapurV1A.0508s0200, SapurV1A.2197s0050, SapurV1A.3246s0010, SapurV1A.0634s0040, SapurV1A.4646s0010, SapurV1A.0624s0130,
SapurV1A.0949s0080, SapurV1A.0978s0090, SapurV1A.0895s0060, SapurV1A.3333s0010, SapurV1A.1566s0020, SapurV1A.0655s0130, SapurV1A.0529s0120, SapurV1A.0253s0110, SapurV1A.0601s0080, SapurV1A.0518s0010, SapurV1A.1231s0020, SapurV1A.0011s0500, SapurV1A.0254s0030, SapurV1A.0328s0030, SapurV1A.1029s0010, SapurV1A.0213s0260, SapurV1A.0049s0260, SapurV1A.0138s0210, SapurV1A.0054s0020, SapurV1A.0003s0670, SapurV1A.0009s0950, SapurV1A.4099s0020, SapurV1A.0283s0330, SapurV1A.0240s0050, SapurV1A.0059s0350,
SapurV1A.0273s0140, SapurV1A.0139s0490, SapurV1A.0130s0210, SapurV1A.2968s0020, SapurV1A.0149s0130, SapurV1A.0469s0130, SapurV1A.1759s0030, SapurV1A.0329s0150, SapurV1A.0104s0150, SapurV1A.1719s0040, SapurV1A.1734s0030, SapurV1A.0338s0040, SapurV1A.0084s0420, SapurV1A.0010s0820, SapurV1A.2749s0020, SapurV1A.1092s0050, SapurV1A.0871s0010, SapurV1A.0943s0060, SapurV1A.0011s0720, SapurV1A.0950s0040, SapurV1A.0529s0140, SapurV1A.0333s0240, SapurV1A.0249s0070, SapurV1A.0349s0140, SapurV1A.1603s0070,
SapurV1A.0195s0250, SapurV1A.0907s0060, SapurV1A.0196s0400, SapurV1A.3721s0030, SapurV1A.0053s0180, SapurV1A.5067s0010, SapurV1A.0094s0150, SapurV1A.0539s0220, SapurV1A.0394s0080, SapurV1A.0607s0160, SapurV1A.0021s0370, SapurV1A.0130s0410, SapurV1A.0491s0030, SapurV1A.0163s0200, SapurV1A.0523s0070, SapurV1A.0775s0070, SapurV1A.0288s0010, SapurV1A.0766s0200, SapurV1A.0960s0090, SapurV1A.0914s0010, SapurV1A.0615s0080, SapurV1A.0068s0040, SapurV1A.0218s0010, SapurV1A.0899s0170, SapurV1A.0188s0540,
SapurV1A.0348s0220, SapurV1A.1564s0030, SapurV1A.0215s0280, SapurV1A.0001s0010, SapurV1A.1212s0160, SapurV1A.1116s0020, SapurV1A.0524s0030, SapurV1A.0084s0220, SapurV1A.0810s0100, SapurV1A.0047s0070, SapurV1A.0161s0040, SapurV1A.0054s0580, SapurV1A.0016s0750, SapurV1A.0243s0400, SapurV1A.0772s0150, SapurV1A.0345s0180, SapurV1A.0407s0270, SapurV1A.0070s0180, SapurV1A.0539s0140, SapurV1A.0622s0170, SapurV1A.1213s0020, SapurV1A.0546s0020, SapurV1A.0045s0090, SapurV1A.0241s0050, SapurV1A.0398s0210,
SapurV1A.0189s0310, SapurV1A.0175s0280, SapurV1A.0635s0130, SapurV1A.0288s0110, SapurV1A.0002s1180, SapurV1A.1211s0090, SapurV1A.0595s0160, SapurV1A.0869s0080, SapurV1A.0081s0740, SapurV1A.0276s0100, SapurV1A.1535s0020, SapurV1A.0019s0100, SapurV1A.0768s0150, SapurV1A.3957s0010, SapurV1A.0123s0290, SapurV1A.0268s0080, SapurV1A.0065s0330, SapurV1A.0708s0160, SapurV1A.2880s0020, SapurV1A.1156s0130, SapurV1A.1138s0090, SapurV1A.0005s0840, SapurV1A.0108s0150, SapurV1A.0510s0110, SapurV1A.0078s0370,
SapurV1A.0210s0200, SapurV1A.1236s0080, SapurV1A.0215s0420, SapurV1A.0271s0290, SapurV1A.0285s0230, SapurV1A.0382s0170, SapurV1A.0021s0020, SapurV1A.0550s0260, SapurV1A.1916s0020, SapurV1A.1624s0040, SapurV1A.0168s0020, SapurV1A.1747s0050, SapurV1A.1693s0030, SapurV1A.1594s0030, SapurV1A.0251s0010, SapurV1A.0326s0460, SapurV1A.0028s0310, SapurV1A.0118s0300, SapurV1A.0321s0350, SapurV1A.0036s1000, SapurV1A.2403s0010, SapurV1A.0305s0070, SapurV1A.0717s0050, SapurV1A.0730s0150, SapurV1A.0463s0260,
SapurV1A.2490s0010, SapurV1A.0017s0810, SapurV1A.0277s0050, SapurV1A.0339s0150, SapurV1A.1205s0060, SapurV1A.0183s0150, SapurV1A.0230s0330, SapurV1A.0537s0070, SapurV1A.1186s0010, SapurV1A.1666s0030, SapurV1A.0816s0090, SapurV1A.0097s0060, SapurV1A.0090s0470, SapurV1A.0095s0040, SapurV1A.0621s0130, SapurV1A.0215s0440, SapurV1A.0220s0060, SapurV1A.0332s0100, SapurV1A.0338s0020, SapurV1A.2388s0030, SapurV1A.1773s0030, SapurV1A.1409s0020, SapurV1A.1230s0040, SapurV1A.1285s0060, SapurV1A.0196s0370,
SapurV1A.1038s0070, SapurV1A.0550s0140, SapurV1A.0175s0010, SapurV1A.1846s0060, SapurV1A.0969s0030, SapurV1A.1375s0030, SapurV1A.0152s0370, SapurV1A.0977s0050, SapurV1A.0218s0140, SapurV1A.1630s0010, SapurV1A.0225s0260

Targets with a motif in a conserved element (779):
SapurV1A.0001s0950, SapurV1A.0001s1280, SapurV1A.0001s1420, SapurV1A.0001s1670, SapurV1A.0001s1940, SapurV1A.0001s1950, SapurV1A.0001s2030, SapurV1A.0002s0590, SapurV1A.0003s0010, SapurV1A.0003s0680, SapurV1A.0003s0940, SapurV1A.0003s0950, SapurV1A.0004s0630, SapurV1A.0004s0650, SapurV1A.0005s0730, SapurV1A.0005s0760, SapurV1A.0005s1120, SapurV1A.0005s1330, SapurV1A.0006s0110, SapurV1A.0006s0130, SapurV1A.0006s0240, SapurV1A.0007s0080, SapurV1A.0007s0750, SapurV1A.0007s1090, SapurV1A.0008s0580,
SapurV1A.0009s0520, SapurV1A.0009s0730, SapurV1A.0009s0880, SapurV1A.0009s1110, SapurV1A.0009s1160, SapurV1A.0009s1180, SapurV1A.0009s1250, SapurV1A.0010s0660, SapurV1A.0010s0900, SapurV1A.0012s0480, SapurV1A.0014s0140, SapurV1A.0014s0770, SapurV1A.0014s1180, SapurV1A.0015s0990, SapurV1A.0016s0040, SapurV1A.0016s0740, SapurV1A.0016s0770, SapurV1A.0016s0900, SapurV1A.0016s0960, SapurV1A.0016s0980, SapurV1A.0016s1290, SapurV1A.0017s0260, SapurV1A.0017s0280, SapurV1A.0017s0330, SapurV1A.0017s0950,
SapurV1A.0018s0190, SapurV1A.0019s0940, SapurV1A.0020s0460, SapurV1A.0021s0310, SapurV1A.0021s0410, SapurV1A.0021s0530, SapurV1A.0021s0550, SapurV1A.0021s0620, SapurV1A.0021s0990, SapurV1A.0022s0070, SapurV1A.0023s0280, SapurV1A.0023s0320, SapurV1A.0024s0140, SapurV1A.0025s0570, SapurV1A.0025s0750, SapurV1A.0027s0660, SapurV1A.0028s0490, SapurV1A.0029s0280, SapurV1A.0030s0250, SapurV1A.0031s0110, SapurV1A.0032s0170, SapurV1A.0033s0010, SapurV1A.0033s0200, SapurV1A.0034s0190, SapurV1A.0034s0260,
SapurV1A.0036s0600, SapurV1A.0036s0780, SapurV1A.0036s0790, SapurV1A.0037s0310, SapurV1A.0037s0390, SapurV1A.0038s0180, SapurV1A.0038s0280, SapurV1A.0039s0150, SapurV1A.0039s0360, SapurV1A.0039s0370, SapurV1A.0039s0470, SapurV1A.0040s0070, SapurV1A.0040s0080, SapurV1A.0040s0160, SapurV1A.0040s0340, SapurV1A.0041s0010, SapurV1A.0041s0820, SapurV1A.0043s0310, SapurV1A.0044s0270, SapurV1A.0044s0420, SapurV1A.0044s0470, SapurV1A.0045s0250, SapurV1A.0047s0110, SapurV1A.0047s0680, SapurV1A.0049s0060,
SapurV1A.0049s0110, SapurV1A.0050s0250, SapurV1A.0050s0270, SapurV1A.0050s0310, SapurV1A.0051s0240, SapurV1A.0052s0080, SapurV1A.0052s0100, SapurV1A.0054s0220, SapurV1A.0054s0270, SapurV1A.0054s0600, SapurV1A.0054s0650, SapurV1A.0055s0170, SapurV1A.0055s0180, SapurV1A.0055s0440, SapurV1A.0056s0160, SapurV1A.0058s0470, SapurV1A.0059s0270, SapurV1A.0059s0330, SapurV1A.0059s0410, SapurV1A.0060s0070, SapurV1A.0060s0520, SapurV1A.0060s0600, SapurV1A.0060s0690, SapurV1A.0060s0710, SapurV1A.0061s0700,
SapurV1A.0062s0300, SapurV1A.0064s0190, SapurV1A.0064s0330, SapurV1A.0065s0030, SapurV1A.0065s0050, SapurV1A.0065s0300, SapurV1A.0066s0290, SapurV1A.0066s0540, SapurV1A.0067s0570, SapurV1A.0069s0020, SapurV1A.0070s0120, SapurV1A.0070s0880, SapurV1A.0071s0100, SapurV1A.0072s0230, SapurV1A.0072s0580, SapurV1A.0073s0320, SapurV1A.0073s0440, SapurV1A.0076s0180, SapurV1A.0076s0380, SapurV1A.0076s0390, SapurV1A.0077s0050, SapurV1A.0077s0410, SapurV1A.0077s0430, SapurV1A.0078s0010, SapurV1A.0079s0530,
SapurV1A.0080s0040, SapurV1A.0080s0540, SapurV1A.0081s0660, SapurV1A.0081s0710, SapurV1A.0082s0280, SapurV1A.0082s0290, SapurV1A.0082s0330, SapurV1A.0083s0150, SapurV1A.0085s0370, SapurV1A.0086s0280, SapurV1A.0086s0570, SapurV1A.0087s0130, SapurV1A.0090s0030, SapurV1A.0090s0790, SapurV1A.0091s0090, SapurV1A.0091s0110, SapurV1A.0091s0150, SapurV1A.0091s0170, SapurV1A.0091s0230, SapurV1A.0092s0360, SapurV1A.0092s0450, SapurV1A.0093s0420, SapurV1A.0094s0240, SapurV1A.0096s0310, SapurV1A.0096s0440,
SapurV1A.0099s0270, SapurV1A.0102s0100, SapurV1A.0102s0350, SapurV1A.0102s0470, SapurV1A.0103s0110, SapurV1A.0103s0280, SapurV1A.0105s0110, SapurV1A.0106s0100, SapurV1A.0106s0150, SapurV1A.0106s0360, SapurV1A.0107s0200, SapurV1A.0108s0130, SapurV1A.0108s0330, SapurV1A.0109s0080, SapurV1A.0110s0470, SapurV1A.0111s0050, SapurV1A.0111s0320, SapurV1A.0112s0180, SapurV1A.0113s0310, SapurV1A.0115s0050, SapurV1A.0116s0250, SapurV1A.0117s0280, SapurV1A.0117s0380, SapurV1A.0119s0040, SapurV1A.0119s0340,
SapurV1A.0124s0090, SapurV1A.0124s0350, SapurV1A.0124s0430, SapurV1A.0125s0150, SapurV1A.0125s0370, SapurV1A.0128s0090, SapurV1A.0129s0510, SapurV1A.0131s0380, SapurV1A.0133s0110, SapurV1A.0133s0170, SapurV1A.0135s0100, SapurV1A.0135s0330, SapurV1A.0135s0570, SapurV1A.0137s0120, SapurV1A.0137s0190, SapurV1A.0138s0030, SapurV1A.0142s0060, SapurV1A.0144s0140, SapurV1A.0146s0140, SapurV1A.0152s0340, SapurV1A.0153s0230, SapurV1A.0155s0160, SapurV1A.0155s0270, SapurV1A.0157s0160, SapurV1A.0161s0130,
SapurV1A.0162s0060, SapurV1A.0162s0340, SapurV1A.0163s0060, SapurV1A.0163s0220, SapurV1A.0163s0380, SapurV1A.0165s0080, SapurV1A.0166s0120, SapurV1A.0166s0470, SapurV1A.0169s0110, SapurV1A.0169s0130, SapurV1A.0170s0140, SapurV1A.0171s0110, SapurV1A.0174s0090, SapurV1A.0174s0260, SapurV1A.0176s0200, SapurV1A.0176s0230, SapurV1A.0177s0230, SapurV1A.0177s0310, SapurV1A.0178s0140, SapurV1A.0180s0360, SapurV1A.0181s0070, SapurV1A.0181s0090, SapurV1A.0183s0220, SapurV1A.0183s0300, SapurV1A.0184s0020,
SapurV1A.0184s0220, SapurV1A.0188s0240, SapurV1A.0189s0010, SapurV1A.0189s0060, SapurV1A.0189s0220, SapurV1A.0192s0150, SapurV1A.0192s0160, SapurV1A.0195s0240, SapurV1A.0198s0080, SapurV1A.0198s0340, SapurV1A.0198s0350, SapurV1A.0201s0240, SapurV1A.0203s0220, SapurV1A.0204s0040, SapurV1A.0209s0100, SapurV1A.0211s0180, SapurV1A.0213s0440, SapurV1A.0214s0430, SapurV1A.0216s0030, SapurV1A.0217s0060, SapurV1A.0218s0510, SapurV1A.0218s0520, SapurV1A.0220s0010, SapurV1A.0222s0130, SapurV1A.0223s0050,
SapurV1A.0224s0010, SapurV1A.0225s0050, SapurV1A.0226s0090, SapurV1A.0226s0290, SapurV1A.0227s0220, SapurV1A.0228s0020, SapurV1A.0228s0320, SapurV1A.0229s0330, SapurV1A.0229s0340, SapurV1A.0229s0350, SapurV1A.0230s0070, SapurV1A.0230s0100, SapurV1A.0230s0340, SapurV1A.0231s0080, SapurV1A.0231s0360, SapurV1A.0232s0020, SapurV1A.0233s0170, SapurV1A.0236s0350, SapurV1A.0237s0120, SapurV1A.0239s0210, SapurV1A.0239s0310, SapurV1A.0240s0100, SapurV1A.0241s0130, SapurV1A.0242s0190, SapurV1A.0246s0090,
SapurV1A.0248s0040, SapurV1A.0248s0170, SapurV1A.0250s0110, SapurV1A.0252s0090, SapurV1A.0253s0380, SapurV1A.0258s0280, SapurV1A.0259s0130, SapurV1A.0260s0070, SapurV1A.0262s0090, SapurV1A.0262s0190, SapurV1A.0263s0070, SapurV1A.0263s0150, SapurV1A.0264s0240, SapurV1A.0264s0260, SapurV1A.0264s0270, SapurV1A.0266s0450, SapurV1A.0268s0010, SapurV1A.0270s0130, SapurV1A.0270s0210, SapurV1A.0271s0250, SapurV1A.0273s0110, SapurV1A.0274s0060, SapurV1A.0276s0030, SapurV1A.0279s0310, SapurV1A.0281s0090,
SapurV1A.0285s0070, SapurV1A.0286s0100, SapurV1A.0286s0170, SapurV1A.0287s0280, SapurV1A.0288s0150, SapurV1A.0289s0180, SapurV1A.0289s0270, SapurV1A.0289s0350, SapurV1A.0290s0200, SapurV1A.0291s0020, SapurV1A.0293s0120, SapurV1A.0295s0180, SapurV1A.0295s0190, SapurV1A.0296s0150, SapurV1A.0298s0140, SapurV1A.0299s0100, SapurV1A.0300s0070, SapurV1A.0307s0150, SapurV1A.0311s0060, SapurV1A.0316s0160, SapurV1A.0317s0300, SapurV1A.0319s0110, SapurV1A.0319s0120, SapurV1A.0319s0130, SapurV1A.0319s0170,
SapurV1A.0321s0190, SapurV1A.0322s0090, SapurV1A.0326s0130, SapurV1A.0326s0340, SapurV1A.0327s0140, SapurV1A.0330s0240, SapurV1A.0332s0170, SapurV1A.0333s0220, SapurV1A.0335s0110, SapurV1A.0336s0070, SapurV1A.0336s0110, SapurV1A.0338s0160, SapurV1A.0339s0020, SapurV1A.0340s0030, SapurV1A.0341s0160, SapurV1A.0342s0170, SapurV1A.0344s0160, SapurV1A.0345s0220, SapurV1A.0345s0290, SapurV1A.0348s0370, SapurV1A.0352s0190, SapurV1A.0353s0090, SapurV1A.0356s0260, SapurV1A.0357s0120, SapurV1A.0359s0210,
SapurV1A.0359s0270, SapurV1A.0361s0040, SapurV1A.0361s0080, SapurV1A.0364s0210, SapurV1A.0367s0350, SapurV1A.0368s0130, SapurV1A.0373s0070, SapurV1A.0376s0020, SapurV1A.0376s0080, SapurV1A.0376s0220, SapurV1A.0378s0250, SapurV1A.0379s0020, SapurV1A.0379s0330, SapurV1A.0383s0020, SapurV1A.0386s0260, SapurV1A.0388s0050, SapurV1A.0388s0120, SapurV1A.0388s0270, SapurV1A.0390s0300, SapurV1A.0391s0180, SapurV1A.0393s0030, SapurV1A.0394s0140, SapurV1A.0396s0070, SapurV1A.0396s0200, SapurV1A.0397s0190,
SapurV1A.0400s0240, SapurV1A.0405s0030, SapurV1A.0407s0010, SapurV1A.0407s0040, SapurV1A.0407s0150, SapurV1A.0408s0090, SapurV1A.0411s0260, SapurV1A.0412s0160, SapurV1A.0414s0100, SapurV1A.0415s0200, SapurV1A.0422s0110, SapurV1A.0423s0030, SapurV1A.0423s0240, SapurV1A.0426s0040, SapurV1A.0429s0130, SapurV1A.0429s0180, SapurV1A.0430s0120, SapurV1A.0431s0170, SapurV1A.0432s0150, SapurV1A.0434s0030, SapurV1A.0434s0080, SapurV1A.0437s0080, SapurV1A.0439s0240, SapurV1A.0442s0030, SapurV1A.0444s0100,
SapurV1A.0444s0230, SapurV1A.0446s0010, SapurV1A.0446s0220, SapurV1A.0447s0150, SapurV1A.0450s0210, SapurV1A.0458s0050, SapurV1A.0460s0090, SapurV1A.0460s0160, SapurV1A.0463s0040, SapurV1A.0465s0080, SapurV1A.0465s0180, SapurV1A.0466s0150, SapurV1A.0470s0170, SapurV1A.0472s0060, SapurV1A.0474s0100, SapurV1A.0475s0010, SapurV1A.0477s0010, SapurV1A.0477s0020, SapurV1A.0480s0270, SapurV1A.0486s0190, SapurV1A.0487s0100, SapurV1A.0490s0050, SapurV1A.0492s0160, SapurV1A.0493s0090, SapurV1A.0493s0250,
SapurV1A.0500s0190, SapurV1A.0502s0200, SapurV1A.0504s0040, SapurV1A.0506s0070, SapurV1A.0506s0130, SapurV1A.0507s0100, SapurV1A.0509s0100, SapurV1A.0515s0060, SapurV1A.0515s0120, SapurV1A.0516s0050, SapurV1A.0516s0060, SapurV1A.0516s0150, SapurV1A.0518s0070, SapurV1A.0518s0260, SapurV1A.0525s0240, SapurV1A.0529s0190, SapurV1A.0531s0050, SapurV1A.0539s0150, SapurV1A.0539s0190, SapurV1A.0539s0270, SapurV1A.0547s0030, SapurV1A.0549s0050, SapurV1A.0550s0280, SapurV1A.0552s0060, SapurV1A.0554s0060,
SapurV1A.0554s0210, SapurV1A.0554s0220, SapurV1A.0558s0110, SapurV1A.0561s0230, SapurV1A.0568s0020, SapurV1A.0573s0210, SapurV1A.0574s0200, SapurV1A.0575s0020, SapurV1A.0575s0050, SapurV1A.0578s0110, SapurV1A.0580s0040, SapurV1A.0581s0100, SapurV1A.0581s0130, SapurV1A.0589s0140, SapurV1A.0593s0060, SapurV1A.0599s0040, SapurV1A.0603s0030, SapurV1A.0604s0030, SapurV1A.0605s0090, SapurV1A.0608s0060, SapurV1A.0608s0080, SapurV1A.0616s0110, SapurV1A.0623s0030, SapurV1A.0623s0040, SapurV1A.0625s0070,
SapurV1A.0627s0020, SapurV1A.0629s0100, SapurV1A.0634s0150, SapurV1A.0637s0140, SapurV1A.0643s0100, SapurV1A.0644s0140, SapurV1A.0644s0170, SapurV1A.0645s0160, SapurV1A.0652s0060, SapurV1A.0657s0200, SapurV1A.0660s0010, SapurV1A.0661s0090, SapurV1A.0661s0150, SapurV1A.0667s0030, SapurV1A.0667s0120, SapurV1A.0667s0200, SapurV1A.0668s0230, SapurV1A.0669s0100, SapurV1A.0670s0100, SapurV1A.0670s0200, SapurV1A.0672s0140, SapurV1A.0672s0190, SapurV1A.0676s0060, SapurV1A.0687s0060, SapurV1A.0688s0060,
SapurV1A.0691s0140, SapurV1A.0698s0010, SapurV1A.0699s0020, SapurV1A.0699s0230, SapurV1A.0700s0110, SapurV1A.0712s0060, SapurV1A.0712s0110, SapurV1A.0714s0030, SapurV1A.0714s0060, SapurV1A.0716s0050, SapurV1A.0716s0160, SapurV1A.0718s0010, SapurV1A.0719s0040, SapurV1A.0719s0070, SapurV1A.0720s0170, SapurV1A.0721s0010, SapurV1A.0725s0030, SapurV1A.0729s0160, SapurV1A.0729s0170, SapurV1A.0735s0030, SapurV1A.0736s0050, SapurV1A.0739s0140, SapurV1A.0757s0180, SapurV1A.0766s0160, SapurV1A.0767s0040,
SapurV1A.0768s0030, SapurV1A.0768s0190, SapurV1A.0776s0150, SapurV1A.0779s0120, SapurV1A.0790s0200, SapurV1A.0792s0110, SapurV1A.0796s0070, SapurV1A.0797s0130, SapurV1A.0804s0090, SapurV1A.0805s0050, SapurV1A.0808s0120, SapurV1A.0810s0010, SapurV1A.0810s0160, SapurV1A.0814s0020, SapurV1A.0816s0020, SapurV1A.0818s0040, SapurV1A.0823s0010, SapurV1A.0823s0140, SapurV1A.0828s0060, SapurV1A.0837s0070, SapurV1A.0841s0020, SapurV1A.0841s0100, SapurV1A.0842s0140, SapurV1A.0846s0210, SapurV1A.0850s0090,
SapurV1A.0850s0140, SapurV1A.0863s0180, SapurV1A.0868s0020, SapurV1A.0869s0170, SapurV1A.0871s0110, SapurV1A.0874s0090, SapurV1A.0890s0020, SapurV1A.0916s0040, SapurV1A.0917s0050, SapurV1A.0917s0110, SapurV1A.0919s0090, SapurV1A.0923s0070, SapurV1A.0923s0140, SapurV1A.0923s0200, SapurV1A.0928s0030, SapurV1A.0928s0180, SapurV1A.0947s0080, SapurV1A.0948s0020, SapurV1A.0949s0030, SapurV1A.0949s0120, SapurV1A.0952s0110, SapurV1A.0962s0140, SapurV1A.0981s0090, SapurV1A.0985s0150, SapurV1A.1001s0040,
SapurV1A.1002s0070, SapurV1A.1005s0020, SapurV1A.1018s0110, SapurV1A.1019s0010, SapurV1A.1026s0110, SapurV1A.1030s0120, SapurV1A.1044s0010, SapurV1A.1046s0040, SapurV1A.1057s0050, SapurV1A.1058s0080, SapurV1A.1070s0200, SapurV1A.1075s0030, SapurV1A.1081s0030, SapurV1A.1083s0010, SapurV1A.1083s0140, SapurV1A.1085s0050, SapurV1A.1088s0050, SapurV1A.1088s0080, SapurV1A.1096s0010, SapurV1A.1101s0020, SapurV1A.1107s0110, SapurV1A.1118s0100, SapurV1A.1123s0050, SapurV1A.1128s0010, SapurV1A.1129s0030,
SapurV1A.1146s0020, SapurV1A.1149s0100, SapurV1A.1150s0130, SapurV1A.1159s0020, SapurV1A.1167s0070, SapurV1A.1169s0010, SapurV1A.1169s0030, SapurV1A.1177s0050, SapurV1A.1186s0080, SapurV1A.1190s0010, SapurV1A.1192s0060, SapurV1A.1197s0170, SapurV1A.1210s0090, SapurV1A.1213s0070, SapurV1A.1215s0030, SapurV1A.1220s0070, SapurV1A.1232s0050, SapurV1A.1241s0090, SapurV1A.1243s0050, SapurV1A.1253s0040, SapurV1A.1253s0170, SapurV1A.1260s0040, SapurV1A.1264s0040, SapurV1A.1275s0010, SapurV1A.1275s0050,
SapurV1A.1302s0010, SapurV1A.1302s0050, SapurV1A.1303s0010, SapurV1A.1303s0040, SapurV1A.1313s0110, SapurV1A.1317s0010, SapurV1A.1318s0060, SapurV1A.1319s0050, SapurV1A.1336s0010, SapurV1A.1355s0170, SapurV1A.1363s0070, SapurV1A.1365s0030, SapurV1A.1370s0090, SapurV1A.1378s0060, SapurV1A.1382s0050, SapurV1A.1399s0010, SapurV1A.1408s0040, SapurV1A.1412s0080, SapurV1A.1414s0050, SapurV1A.1418s0070, SapurV1A.1449s0020, SapurV1A.1460s0100, SapurV1A.1473s0020, SapurV1A.1480s0100, SapurV1A.1488s0030,
SapurV1A.1523s0020, SapurV1A.1531s0080, SapurV1A.1537s0050, SapurV1A.1549s0100, SapurV1A.1554s0020, SapurV1A.1564s0060, SapurV1A.1568s0020, SapurV1A.1568s0030, SapurV1A.1596s0050, SapurV1A.1617s0070, SapurV1A.1638s0030, SapurV1A.1656s0020, SapurV1A.1657s0030, SapurV1A.1662s0010, SapurV1A.1699s0040, SapurV1A.1704s0040, SapurV1A.1719s0060, SapurV1A.1733s0020, SapurV1A.1748s0010, SapurV1A.1771s0010, SapurV1A.1797s0020, SapurV1A.1800s0050, SapurV1A.1801s0020, SapurV1A.1802s0020, SapurV1A.1813s0040,
SapurV1A.1854s0030, SapurV1A.1897s0010, SapurV1A.1916s0060, SapurV1A.1925s0010, SapurV1A.1925s0030, SapurV1A.1952s0030, SapurV1A.1977s0010, SapurV1A.2003s0030, SapurV1A.2030s0020, SapurV1A.2055s0010, SapurV1A.2062s0020, SapurV1A.2069s0040, SapurV1A.2097s0020, SapurV1A.2108s0020, SapurV1A.2136s0010, SapurV1A.2155s0020, SapurV1A.2162s0020, SapurV1A.2175s0020, SapurV1A.2196s0010, SapurV1A.2245s0010, SapurV1A.2264s0030, SapurV1A.2286s0020, SapurV1A.2286s0030, SapurV1A.2316s0010, SapurV1A.2317s0030,
SapurV1A.2326s0010, SapurV1A.2362s0030, SapurV1A.2395s0020, SapurV1A.2418s0010, SapurV1A.2536s0010, SapurV1A.2563s0010, SapurV1A.2581s0030, SapurV1A.2591s0040, SapurV1A.2600s0010, SapurV1A.2600s0030, SapurV1A.2618s0010, SapurV1A.2632s0020, SapurV1A.2656s0030, SapurV1A.2660s0020, SapurV1A.2690s0010, SapurV1A.2696s0020, SapurV1A.2753s0030, SapurV1A.2774s0010, SapurV1A.2777s0030, SapurV1A.2807s0010, SapurV1A.2824s0010, SapurV1A.2866s0010, SapurV1A.2868s0030, SapurV1A.2874s0010, SapurV1A.2879s0020,
SapurV1A.2969s0010, SapurV1A.2993s0010, SapurV1A.3014s0020, SapurV1A.3056s0010, SapurV1A.3173s0010, SapurV1A.3173s0020, SapurV1A.3199s0020, SapurV1A.3225s0010, SapurV1A.3275s0010, SapurV1A.3371s0010, SapurV1A.3395s0010, SapurV1A.3401s0030, SapurV1A.3446s0010, SapurV1A.3449s0040, SapurV1A.3456s0010, SapurV1A.3462s0020, SapurV1A.3468s0030, SapurV1A.3517s0020, SapurV1A.3517s0030, SapurV1A.3524s0010, SapurV1A.3561s0010, SapurV1A.3567s0030, SapurV1A.3675s0030, SapurV1A.3722s0010, SapurV1A.3775s0010,
SapurV1A.3907s0010, SapurV1A.4018s0010, SapurV1A.4118s0010, SapurV1A.4177s0010

Regulon: SapurV1A.0673s0120 targets
